L-alanine degradation via dehydrogenase pathway in Arcticibacter tournemirensis

Class: Amino-acid degradation. Proteins placed by automatic annotation (unreviewed entries).

Sub-pathway: NH(3) and pyruvate from L-alanine
Step 1 of 1: alanine dehydrogenase (EC 1.4.1.1). Genes: ald (F1649_09200, A0A5M9HDL0)
  L-alanine + NAD(+) + H2O = pyruvate + NH4(+) + NADH + H(+) [RHEA:18405]
